# Peptidoglycan biosynthesis - Diaphorobacter ruginosibacter
KEGG pathway drg00550
Organism: Diaphorobacter ruginosibacter (Prokaryotes > Bacteria > Betaproteobacteria > Diaphorobacter)
Genes are placed on KEGG's reference pathway by orthology. The organism may not use every step.
Only part of this genome's gene assignments is listed here.
Class: Metabolism > Glycan biosynthesis and metabolism

Peptidoglycan is a macromolecule made of long aminosugar strands cross-linked by short peptides. It forms the cell wall in bacteria surrounding the cytoplasmic membrane. The glycan strands are typically comprised of repeating N-acetylglucosamine (GlcNAc) and N-acetylmuramic acid (MurNAc) disaccharides. Each MurNAc is linked to a peptide of three to five amino acid residues. Disaccharide subunits are first assembled on the cytoplasmic side of the bacterial membrane on a polyisoprenoid anchor (lipid I and II). Polymerization of disaccharide subunits by transglycosylases and cross-linking of glycan strands by transpeptidases occur on the other side of the membrane. Bacterial cell wall biosynthesis inhibitors form a major class of antibiotics.

## Reactions
  UDP-N-acetyl-alpha-D-glucosamine => UDP-N-acetyl-3-(1-carboxyvinyl)-D-glucosamine. Phosphoenolpyruvate + UDP-N-acetyl-alpha-D-glucosamine <=> UDP-N-acetyl-3-(1-carboxyvinyl)-D-glucosamine + Orthophosphate (R00660, EC 2.5.1.7). Catalysed by UDP-N-acetylglucosamine 1-carboxyvinyltransferase: H9K76_01595, murA (H9K76_04530).
  UDP-N-acetyl-3-(1-carboxyvinyl)-D-glucosamine => UDP-N-acetylmuramate. UDP-N-acetylmuramate + NAD+ <=> UDP-N-acetyl-3-(1-carboxyvinyl)-D-glucosamine + NADH + H+ (R03191, EC 1.3.1.98). Catalysed by UDP-N-acetylmuramate dehydrogenase: murB (H9K76_13240).
  UDP-N-acetylmuramoyl-L-alanyl-gamma-D-glutamyl-L-lysine + D-Alanyl-D-alanine => UDPMurNAc(oyl-L-Ala-D-gamma-Glu-L-Lys-D-Ala-D-Ala). ATP + UDP-N-acetylmuramoyl-L-alanyl-gamma-D-glutamyl-L-lysine + D-Alanyl-D-alanine <=> ADP + Orthophosphate + UDPMurNAc(oyl-L-Ala-D-gamma-Glu-L-Lys-D-Ala-D-Ala) (R04573, EC 6.3.2.10). Catalysed by UDP-N-acetylmuramoyl-tripeptide--D-alanyl-D-alanine ligase: murF (H9K76_19700).
  MurAc(oyl-L-Ala-D-gamma-Glu-L-Lys-D-Ala-D-Ala)-diphospho-undecaprenol => Undecaprenyl-diphospho-N-acetylmuramoyl-(N-acetylglucosamine)-L-alanyl-gamma-D-glutamyl-L-lysyl-D-alanyl-D-alanine. MurAc(oyl-L-Ala-D-gamma-Glu-L-Lys-D-Ala-D-Ala)-diphospho-undecaprenol + UDP-N-acetyl-alpha-D-glucosamine <=> Undecaprenyl-diphospho-N-acetylmuramoyl-(N-acetylglucosamine)-L-alanyl-gamma-D-glutamyl-L-lysyl-D-alanyl-D-alanine + UDP (R05662, EC 2.4.1.227). Catalysed by UDP-N-acetylglucosamine--N-acetylmuramyl-(pentapeptide) pyrophosphoryl-undecaprenol N-acetylglucosamine transferase: murG (H9K76_19680).
  UDP-N-acetylmuramoyl-L-alanyl-gamma-D-glutamyl-meso-2,6-diaminopimelate + D-Alanyl-D-alanine => UDP-N-acetylmuramoyl-L-alanyl-D-glutamyl-6-carboxy-L-lysyl-D-alanyl-D-alanine. ATP + UDP-N-acetylmuramoyl-L-alanyl-gamma-D-glutamyl-meso-2,6-diaminopimelate + D-Alanyl-D-alanine <=> ADP + Orthophosphate + UDP-N-acetylmuramoyl-L-alanyl-D-glutamyl-6-carboxy-L-lysyl-D-alanyl-D-alanine (R04617, EC 6.3.2.10). Catalysed by UDP-N-acetylmuramoyl-tripeptide--D-alanyl-D-alanine ligase: murF.
  Undecaprenyl-diphospho-N-acetylmuramoyl-L-alanyl-D-glutamyl-meso-2,6-diaminopimeloyl-D-alanyl-D-alanine => Undecaprenyl-diphospho-N-acetylmuramoyl-(N-acetylglucosamine)-L-alanyl-D-glutamyl-meso-2,6-diaminopimeloyl-D-alanyl-D-alanine. Undecaprenyl-diphospho-N-acetylmuramoyl-L-alanyl-D-glutamyl-meso-2,6-diaminopimeloyl-D-alanyl-D-alanine + UDP-N-acetyl-alpha-D-glucosamine <=> Undecaprenyl-diphospho-N-acetylmuramoyl-(N-acetylglucosamine)-L-alanyl-D-glutamyl-meso-2,6-diaminopimeloyl-D-alanyl-D-alanine + UDP (R05032, EC 2.4.1.227). Catalysed by UDP-N-acetylglucosamine--N-acetylmuramyl-(pentapeptide) pyrophosphoryl-undecaprenol N-acetylglucosamine transferase: murG.
  UDP-N-acetyl-3-(1-carboxyvinyl)-D-glucosamine => UDP-N-acetylmuramate. UDP-N-acetylmuramate + NADP+ <=> UDP-N-acetyl-3-(1-carboxyvinyl)-D-glucosamine + NADPH + H+ (R03192, EC 1.3.1.98). Catalysed by UDP-N-acetylmuramate dehydrogenase: murB.
  D-Alanine <=> D-Alanyl-D-alanine. ATP + 2 D-Alanine <=> ADP + Orthophosphate + D-Alanyl-D-alanine (R01150, EC 6.3.2.4). Catalysed by D-alanine-D-alanine ligase: H9K76_19670.
  trans,trans-Farnesyl diphosphate => di-trans,poly-cis-Undecaprenyl diphosphate. trans,trans-Farnesyl diphosphate + 8 Isopentenyl diphosphate <=> di-trans,poly-cis-Undecaprenyl diphosphate + 8 Diphosphate (R06447, EC 2.5.1.31). Catalysed by undecaprenyl diphosphate synthase: uppS (H9K76_15245).
  di-trans,poly-cis-Undecaprenyl diphosphate => di-trans,poly-cis-Undecaprenyl phosphate. di-trans,poly-cis-Undecaprenyl diphosphate + H2O <=> di-trans,poly-cis-Undecaprenyl phosphate + Orthophosphate (R05627, EC 3.6.1.27). Catalysed by undecaprenyl-diphosphatase: H9K76_16845; undecaprenyl-diphosphatase: H9K76_21985.

## Other genes on the map
  ftsW (H9K76_19685): peptidoglycan glycosyltransferase [K03588; EC 2.4.99.28]
  mtgA (H9K76_19620): peptidoglycan glycosyltransferase [K03814; EC 2.4.99.28]
  pbpC (H9K76_17615): penicillin-binding protein 1C [K05367; EC 2.4.99.28]
  mrdA (H9K76_00610): penicillin-binding protein 2 [K05515; EC 3.4.16.4]
  rodA (H9K76_19590): peptidoglycan glycosyltransferase [K05837; EC 2.4.99.28]
  dacB (H9K76_22030): serine-type D-Ala-D-Ala carboxypeptidase/endopeptidase (penicillin-binding protein 4) [K07259; EC 3.4.16.4, 3.4.21.-]
